Organism: Triticum turgidum
Source: MapMan bin assignment (PLAZA 5.0)

Genes assigned to this bin (2):
- TRITD2Av1G052290
- TRITD2Bv1G063970

MapMan bin: Vesicle trafficking > post-Golgi trafficking > clathrin coated vesicle (CCV) machinery > AP-4 vacuole cargo adaptor complex > medium subunit mu (AP4M)
Identifier: 22.3.1.5.3
Parent bin: Vesicle trafficking > post-Golgi trafficking > clathrin coated vesicle (CCV) machinery > AP-4 vacuole cargo adaptor complex
